Organism: Manihot esculenta
Source: MapMan bin assignment (MapMan store resource 540)

Genes assigned to this bin (6):
LOC110618722, LOC110615119, manes.10g056600, LOC110617004, LOC110600021, LOC110613293

MapMan bin: External stimuli response > light > UV-A/blue light > phototropin-mediated photoperception > phototropin signalling factor (PKS)
Identifier: 26.1.2.2.3
Parent bin: External stimuli response > light > UV-A/blue light > phototropin-mediated photoperception
